Organism: Novosphingobium marinum. Proteins placed by automatic annotation (unreviewed entries).

Sub-pathway: 5-aminolevulinate from glycine
Step 1 of 1: 5-aminolevulinate synthase (EC 2.3.1.37). Genes: FHS75_002710 (A0A7Y9XXE2), FHS75_000900 (A0A7Z0BUR8)
  succinyl-CoA + glycine + H(+) = 5-aminolevulinate + CO2 + CoA [RHEA:12921]

Sub-pathway: coproporphyrinogen-III from 5-aminolevulinate
Step 1 of 4: porphobilinogen synthase (EC 4.2.1.24). Genes: FHS75_001995 (A0A7Y9XW25)
  2 5-aminolevulinate = porphobilinogen + 2 H2O + H(+) [RHEA:24064]
Step 2 of 4: hydroxymethylbilane synthase (EC 2.5.1.61). Genes: hemC (FHS75_001343, A0A7Y9XUV3)
  4 porphobilinogen + H2O = hydroxymethylbilane + 4 NH4(+) [RHEA:13185]
Step 4 of 4: uroporphyrinogen decarboxylase (EC 4.1.1.37). Genes: hemE (FHS75_001971, A0A7Y9XW66)
  uroporphyrinogen III + 4 H(+) = coproporphyrinogen III + 4 CO2 [RHEA:19865]

Sub-pathway: protoporphyrinogen-IX from coproporphyrinogen-III (AdoMet route)
Step 1 of 1: coproporphyrinogen dehydrogenase (EC 1.3.98.3). Genes: FHS75_001886 (A0A7Z0BVU8)
  coproporphyrinogen III + 2 S-adenosyl-L-methionine = protoporphyrinogen IX + 2 5'-deoxyadenosine + 2 L-methionine + 2 CO2 [RHEA:15425]

Sub-pathway: protoporphyrin-IX from protoporphyrinogen-IX
Step 1 of 1. Genes: FHS75_001972 (A0A7Z0BUY1)
  protoporphyrinogen IX + 3 A = protoporphyrin IX + 3 AH2 [RHEA:62000]

Pathway: protoporphyrin-IX biosynthesis (porphyrin-containing compound metabolism) in Novosphingobium marinum.
